A KEGG organism pathway
Organism: Chitinophaga pollutisoli (Prokaryotes > Bacteria > Bacteroidota > Chitinophaga)
The steps and any description are KEGG's general ones. This genome's genes are matched to them by orthology.
Only part of this genome's gene assignments is listed here.

Reactions:
(2S)-Ethylmalonyl-CoA <=> (2R)-Ethylmalonyl-CoA (R09979, EC 5.1.99.1). Catalysed by methylmalonyl-CoA/ethylmalonyl-CoA epimerase: mce (WJU16_15515).
Propanoyl-CoA => (S)-Methylmalonyl-CoA. ATP + Propanoyl-CoA + HCO3- <=> ADP + Orthophosphate + (S)-Methylmalonyl-CoA (R01859, EC 6.4.1.3). Catalysed by propionyl-CoA carboxylase beta subunit: WJU16_06030.
(S)-Methylmalonyl-CoA => (R)-Methylmalonyl-CoA. (R)-Methylmalonyl-CoA <=> (S)-Methylmalonyl-CoA (R02765, EC 5.1.99.1). Catalysed by methylmalonyl-CoA/ethylmalonyl-CoA epimerase: mce.
(R)-Methylmalonyl-CoA <=> Succinyl-CoA (R00833, EC 5.4.99.2). Catalysed by methylmalonyl-CoA mutase, C-terminal domain: WJU16_15445.
Hydrogen peroxide => Oxygen. 2 Hydrogen peroxide <=> Oxygen + 2 H2O (R00009, EC 1.11.1.6). Catalysed by catalase: WJU16_06510.
Glycine => L-Serine. 5,10-Methylenetetrahydrofolate + Glycine + H2O <=> Tetrahydrofolate + L-Serine (R00945, EC 2.1.2.1). Catalysed by glycine hydroxymethyltransferase: glyA (WJU16_10235).
Glycine => Ammonia. Glycine + Tetrahydrofolate + NAD+ <=> 5,10-Methylenetetrahydrofolate + Ammonia + CO2 + NADH + H+ (R01221, EC 1.4.1.27). Catalysed by glycine cleavage system P protein (glycine dehydrogenase): gcvP (WJU16_19885); dihydrolipoyl dehydrogenase: lpdA (WJU16_12955), lpdA (WJU16_21165); glycine cleavage system T protein (aminomethyltransferase): gcvT (WJU16_13385); glycine cleavage system H protein: gcvH (WJU16_14895).
Acetyl-CoA + Oxaloacetate <=> Citrate. Citrate + CoA <=> Acetyl-CoA + H2O + Oxaloacetate (R00351, EC 2.3.3.1). Catalysed by citrate synthase: WJU16_17660.
(S)-Malate <=> Oxaloacetate. (S)-Malate + NAD+ <=> Oxaloacetate + NADH + H+ (R00342, EC 1.1.1.37). Catalysed by malate dehydrogenase: mdh (WJU16_18630).
Hydroxypyruvate <=> 2-Hydroxy-3-oxopropanoate (R01394, EC 5.3.1.22). Catalysed by hydroxypyruvate isomerase: WJU16_13330.
Acetate => Acetyl-CoA. ATP + Acetate + CoA <=> AMP + Diphosphate + Acetyl-CoA (R00235, EC 6.2.1.1). Catalysed by acetyl-CoA synthetase: acs (WJU16_14370).
N-Formylderivatives => Formate. 10-Formyltetrahydrofolate + H2O <=> Formate + Tetrahydrofolate (R00944, EC 3.5.1.10). Catalysed by formyltetrahydrofolate deformylase: purU (WJU16_13015).

This pathway is Glyoxylate and dicarboxylate metabolism - Chitinophaga pollutisoli.
KEGG pathway cpol00630
Class: Metabolism > Carbohydrate metabolism

Modules complete in this genome:
Glycine cleavage system (M00621)
